Pathway: Glycerolipid metabolism - Vibrio navarrensis
KEGG pathway vnv00561
Organism: Vibrio navarrensis (Prokaryotes > Bacteria > other Gammaproteobacteria > Vibrio)
Derived from the reference map by orthology, which does not show that the pathway is active here.
Only part of this genome's gene assignments is listed here.
Class: Metabolism > Lipid metabolism

Acylglycerol degradation (module M00098, partly present)
(1) Triacylglycerol => 1,2-Diacyl-sn-glycerol. Triacylglycerol + H2O <=> 1,2-Diacyl-sn-glycerol + Fatty acid (R02250, EC 3.1.1.3). Catalysed by triacylglycerol lipase: IF132_08945.
(2) 1,2-Diacyl-sn-glycerol => 1-Acylglycerol. 1,2-Diacyl-sn-glycerol + H2O <=> 1-Acylglycerol + Fatty acid (R02687, EC 3.1.1.3). Catalysed by triacylglycerol lipase: IF132_08945.
(3) 1-Acylglycerol => Glycerol. Reaction R01351.

Further reactions
* sn-Glycerol 3-phosphate => 1-Acyl-sn-glycerol 3-phosphate. sn-Glycerol 3-phosphate + Acyl-CoA <=> 1-Acyl-sn-glycerol 3-phosphate + CoA (R00851, EC 2.3.1.15). Catalysed by glycerol-3-phosphate O-acyltransferase: plsB (IF132_15910).
* Glycerol => sn-Glycerol 3-phosphate. ATP + Glycerol <=> ADP + sn-Glycerol 3-phosphate (R00847, EC 2.7.1.30). Catalysed by glycerol kinase: glpK (IF132_18940).
* Acyl phosphate + sn-Glycerol 3-phosphate => 1-Acyl-sn-glycerol 3-phosphate. Acyl phosphate + sn-Glycerol 3-phosphate <=> 1-Acyl-sn-glycerol 3-phosphate + Orthophosphate (R12241, EC 2.3.1.275). Catalysed by acyl phosphate:glycerol-3-phosphate acyltransferase: plsY (IF132_13130).
* 1,2-Diacyl-sn-glycerol => Phosphatidate. ATP + 1,2-Diacyl-sn-glycerol <=> ADP + Phosphatidate (R02240, EC 2.7.1.107). Catalysed by diacylglycerol kinase (ATP): IF132_00005.
* D-Glycerate => 2-Phospho-D-glycerate. D-Glycerate + ATP <=> 2-Phospho-D-glycerate + ADP (R08572, EC 2.7.1.165). Catalysed by glycerate 2-kinase: IF132_18475.
* Acyl-[acyl-carrier protein] => Acyl phosphate. Acyl-[acyl-carrier protein] + Orthophosphate <=> Acyl phosphate + Acyl-carrier protein (R12240, EC 2.3.1.274). Catalysed by phosphate acyltransferase: plsX (IF132_20460).
